Organism: Algibacter pectinivorans. Proteins placed by automatic annotation (unreviewed entries).

Sub-pathway: 2-dehydro-3-deoxy-D-gluconate from pectin
Step 4 of 5: 5-dehydro-4-deoxy-D-glucuronate isomerase (EC 5.3.1.17). Genes: kduI (SAMN04487987_1065, A0A1I1QI55)
  5-dehydro-4-deoxy-D-glucuronate = 3-deoxy-D-glycero-2,5-hexodiulosonate [RHEA:23896]

Pathway: pectin degradation (glycan metabolism) in Algibacter pectinivorans.
